One subsystem of EMBL GEMs Azoarcus olearius DQS4, a genome-scale metabolic model of Azoarcus olearius DQS4: 3 reactions and 2 genes.
The model file names no subsystems; reactions are grouped by the subsystem or pathway that their identifiers have in BiGG, VMH, KEGG or MetaCyc, so a group may be only a fragment of its pathway.

1. Acetoin dehydrogenase, EC 1.1.1.303
   NAD+ + R Acetoin -> H+ + NADH + Diacetyl  (cytosol)
   Genes: WP_065339328.1

2. Acetoin dehydrogenase
   NADP+ + R Acetoin -> H+ + NADPH + Diacetyl  (cytosol)
   Genes: WP_065339328.1

3. HCO3 equilibration reaction, EC 4.2.1.1
   CO2 + H2O <-> H+ + Bicarbonate  (cytosol)
   Genes: WP_011767699.1 (can also be spontaneous)

Genes: WP_065339328.1, WP_011767699.1

Subsystem: Butanoate metabolism